A KEGG organism pathway
Organism: Sulfurimonas diazotrophicus (Prokaryotes > Bacteria > Campylobacterota > Sulfurimonas)
Projected from a reference pathway through KEGG orthologs, so not all of it need apply to this organism.
Only part of this genome's gene assignments is listed here.

Reactions
- Nitrogen => Ammonia. 16 ATP + Nitrogen + 8 Reduced ferredoxin + 8 H+ + 16 H2O <=> 16 Orthophosphate + 16 ADP + 8 Oxidized ferredoxin + 2 Ammonia + Hydrogen (R05185, EC 1.18.6.1). Catalysed by nitrogenase molybdenum-iron protein alpha chain: nifD (WCY31_08010); nitrogenase iron protein NifH: nifH (WCY31_08020).
- Ammonia => L-Glutamine. ATP + L-Glutamate + Ammonia <=> ADP + Orthophosphate + L-Glutamine (R00253, EC 6.3.1.2). Catalysed by glutamine synthetase: glnA (WCY31_02125).
- L-Glutamate <=> Ammonia. L-Glutamate + NADP+ + H2O <=> 2-Oxoglutarate + Ammonia + NADPH + H+ (R00248, EC 1.4.1.13). Catalysed by glutamate synthase (NADPH) large chain: gltB (WCY31_05470).
- L-Glutamine => L-Glutamate. 2 L-Glutamate + NADP+ <=> L-Glutamine + 2-Oxoglutarate + NADPH + H+ (R00114, EC 1.4.1.13). Catalysed by glutamate synthase (NADPH) large chain: gltB.
- HCO3- + Cyanate => Carbamate. Cyanate + H+ + HCO3- <=> CO2 + Carbamate (R03546, EC 4.2.1.104). Catalysed by cyanate lyase: cynS (WCY31_03555).
- Nitrile => Ammonia. Nitrile + 2 H2O <=> Carboxylate + Ammonia (R00540, EC 3.5.5.1). Catalysed by nitrilase: WCY31_10555.

Other genes on the map
- WCY31_03520: nitrate/nitrite transport system substrate-binding protein [K15576]
- ntrB (WCY31_03525): nitrate ABC transporter permease [K15577]
- WCY31_03530: nitrate/nitrite transport system ATP-binding protein [K15578; EC 7.3.2.4]

The pathway described above: Nitrogen metabolism - Sulfurimonas diazotrophicus
KEGG pathway sdiz00910
Class: Metabolism > Energy metabolism
